Organism: Vaccinium macrocarpon
Source: MapMan bin assignment (PLAZA 5.0)

Genes assigned to this bin (4):
vmacro10015, vmacro10012, vmacro10010, vmacro10006

MapMan bin: Protein biosynthesis > translation initiation > Pre-Initiation Complex (PIC) module > eIF2 Met-tRNA binding factor activity > eIF2 Met-tRNA binding factor complex > component eIF2-alpha
Identifier: 17.4.1.2.1.1
Parent bin: Protein biosynthesis > translation initiation > Pre-Initiation Complex (PIC) module > eIF2 Met-tRNA binding factor activity > eIF2 Met-tRNA binding factor complex
